# Nitrotoluene degradation - Psychroflexus torquis
KEGG pathway ptq00633
Organism: Psychroflexus torquis (Prokaryotes > Bacteria > Bacteroidota > Psychroflexus)
Genes are placed on KEGG's reference pathway by orthology. The organism may not use every step.
Class: Metabolism > Xenobiotics biodegradation and metabolism

Reactions:
  Trinitrotoluene => 4-Hydroxylamino-2,6-dinitrotoluene. Trinitrotoluene + 2 NADPH + 2 H+ <=> 4-Hydroxylamino-2,6-dinitrotoluene + 2 NADP+ + H2O (R08014, EC 1.-.-.-). Catalysed by N-ethylmaleimide reductase: P700755_002905.
  Trinitrotoluene => 4-Hydroxylamino-2,6-dinitrotoluene. Trinitrotoluene + 2 NADH + 2 H+ <=> 4-Hydroxylamino-2,6-dinitrotoluene + 2 NAD+ + H2O (R08017, EC 1.-.-.-). Catalysed by N-ethylmaleimide reductase: P700755_002905.
  Trinitrotoluene => 2-Hydroxylamino-4,6-dinitrotoluene. Trinitrotoluene + 2 NADH + 2 H+ <=> 2-Hydroxylamino-4,6-dinitrotoluene + 2 NAD+ + H2O (R08042, EC 1.-.-.-). Catalysed by N-ethylmaleimide reductase: P700755_002905.
